Protoheme biosynthesis in Micromonospora rosaria

Class: Porphyrin-containing compound metabolism. Proteins placed by automatic annotation (unreviewed entries).

Member: coproporphyrinogen III oxidase (coproporphyrin-forming) (EC 1.3.3.15). Genes: AWW66_30945 (A0A136PIJ8)
  coproporphyrinogen III + 3 O2 = coproporphyrin III + 3 H2O2 [RHEA:43436]
Member: coproporphyrin ferrochelatase (EC 4.99.1.9). Genes: cpfC (AWW66_28620, A0A136PJQ3)
  Fe-coproporphyrin III + 2 H(+) = coproporphyrin III + Fe(2+) [RHEA:49572]
